Hydrogen sulfide biosynthesis in Stratiformator vulcanicus

Class: Sulfur metabolism. Proteins placed by automatic annotation (unreviewed entries).

Sub-pathway: sulfite from sulfate
Step 2 of 3: adenylyl-sulfate kinase (EC 2.7.1.25). Genes: cysC (Pan189_18590, A0A517R0R1)
  adenosine 5'-phosphosulfate + ATP = 3'-phosphoadenylyl sulfate + ADP + H(+) [RHEA:24152]
